Oxidative phosphorylation - Streptomyces fagopyri
KEGG pathway sfy00190
Organism: Streptomyces fagopyri (Prokaryotes > Bacteria > Actinomycetota > Streptomyces)
Genes are placed on KEGG's reference pathway by orthology. The organism may not use every step.
Class: Metabolism > Energy metabolism

Reactions
- Succinate + Quinone => Fumarate + Hydroquinone. Quinone + Succinate <=> Hydroquinone + Fumarate (R02164, EC 1.3.5.1). Catalysed by succinate dehydrogenase flavoprotein subunit: sdhA (GFH48_07395), GFH48_15570, GFH48_16660, GFH48_35775; succinate dehydrogenase iron-sulfur subunit: GFH48_07390, GFH48_15575, sdhB (GFH48_16665); succinate dehydrogenase cytochrome b subunit: GFH48_07400, sdhC (GFH48_16650); succinate dehydrogenase membrane anchor subunit: GFH48_16655.
- Ubiquinone + NADH + H+ => Ubiquinol + NAD+. Ubiquinone + NADH + H+ + 4 H+ <=> Ubiquinol + NAD+ + 4 H+ (R11945, EC 7.1.1.2). Catalysed by NADH-quinone oxidoreductase subunit A: GFH48_17755, GFH48_17945; NADH-quinone oxidoreductase subunit B: GFH48_17750, GFH48_17940; NADH-quinone oxidoreductase subunit C: GFH48_17935, GFH48_17745; NADH-quinone oxidoreductase subunit D: GFH48_17930, GFH48_18655; NADH-quinone oxidoreductase subunit E: nuoE (GFH48_17925); NADH-quinone oxidoreductase subunit F: GFH48_09305, nuoF (GFH48_17920); NADH-quinone oxidoreductase subunit G: GFH48_17915; NADH-quinone oxidoreductase subunit H: GFH48_17740, nuoH (GFH48_17910); NADH-quinone oxidoreductase subunit I: GFH48_17735, nuoI (GFH48_17905); NADH-quinone oxidoreductase subunit J: GFH48_17730, GFH48_17900; NADH-quinone oxidoreductase subunit K: nuoK (GFH48_17895); NADH-quinone oxidoreductase subunit L: GFH48_17720, nuoL (GFH48_17890); NADH-quinone oxidoreductase subunit M: GFH48_17715, GFH48_17885; NADH-quinone oxidoreductase subunit N: GFH48_17710, nuoN (GFH48_17880).

Other genes on the map
- GFH48_04940: NAD(P)/FAD-dependent oxidoreductase [K03885; EC 1.6.5.9]
- GFH48_21725: NAD(P)/FAD-dependent oxidoreductase [K03885; EC 1.6.5.9]
- GFH48_24035: NAD(P)/FAD-dependent oxidoreductase [K03885; EC 1.6.5.9]
- GFH48_35750: NAD(P)/FAD-dependent oxidoreductase [K03885; EC 1.6.5.9]
- GFH48_29205: Rieske 2Fe-2S domain-containing protein [K03890; EC 7.1.1.8]
- GFH48_05260: ubiquinol-cytochrome c reductase cytochrome b subunit [K03891; EC 7.1.1.8]
- GFH48_29210: ubiquinol-cytochrome c reductase cytochrome b subunit [K03891; EC 7.1.1.8]
- GFH48_35765: DUF4405 domain-containing protein [K03891; EC 7.1.1.8]
- GFH48_29200: c-type cytochrome [K03889; EC 7.1.1.8]
- GFH48_30445: protoheme IX farnesyltransferase [K02257; EC 2.5.1.141]
- GFH48_29180: cytochrome c oxidase subunit 4 [K27109; EC 7.1.1.9]
- GFH48_29195: heme-copper oxidase subunit III [K02276; EC 7.1.1.9]
- ctaD (GFH48_05105): cytochrome c oxidase subunit I [K02274; EC 7.1.1.9]
- ctaD (GFH48_29175): cytochrome c oxidase subunit I [K02274; EC 7.1.1.9]
- coxB (GFH48_29170): cytochrome c oxidase subunit II [K02275; EC 7.1.1.9]
- GFH48_30460: heme A synthase [K02259; EC 1.17.99.9]
- GFH48_03465: cytochrome ubiquinol oxidase subunit I [K00425; EC 7.1.1.7]
- GFH48_20960: cytochrome ubiquinol oxidase subunit I [K00425; EC 7.1.1.7]
- GFH48_03460: cytochrome d ubiquinol oxidase subunit II [K00426; EC 7.1.1.7]
- cydB (GFH48_20965): cytochrome d ubiquinol oxidase subunit II [K00426; EC 7.1.1.7]
- GFH48_14090: F0F1 ATP synthase subunit alpha [K02111; EC 7.1.2.2, 7.2.2.1]
- atpD (GFH48_14080): F0F1 ATP synthase subunit beta [K02112; EC 7.1.2.2, 7.2.2.1]
- GFH48_14085: F0F1 ATP synthase subunit gamma [K02115]
- GFH48_14095: F0F1 ATP synthase subunit delta [K02113]
- GFH48_14075: F0F1 ATP synthase subunit epsilon [K02114]
- atpB (GFH48_14110): F0F1 ATP synthase subunit A [K02108]
- GFH48_08225: hypothetical protein [K02109]
- GFH48_14100: F0F1 ATP synthase subunit B [K02109]
- atpE (GFH48_14105): ATP synthase F0 subunit C [K02110]
- GFH48_18740: inorganic pyrophosphatase [K01507; EC 3.6.1.1]
- GFH48_21890: RNA degradosome polyphosphate kinase [K00937; EC 2.7.4.1]
- ppk2 (GFH48_03875): polyphosphate kinase 2 [K22468; EC 2.7.4.34]
- ppk2 (GFH48_35640): polyphosphate kinase 2 [K22468; EC 2.7.4.34]

Compounds on the reference map, across all species
H2O; ATP; NAD+; NADH; Oxygen; ADP; Orthophosphate; Diphosphate; Succinate; H+; Fumarate; Triphosphate

Modules complete in this genome
- NADH:quinone oxidoreductase, prokaryotes (M00144)
- Succinate dehydrogenase, prokaryotes (M00149)
- Cytochrome bc1 complex respiratory unit (M00151)
- Cytochrome c oxidase, prokaryotes (M00155)
- F-type ATPase, prokaryotes and chloroplasts (M00157)
